Tetrahydrobiopterin biosynthesis in Scytalopus superciliaris

Class: Cofactor biosynthesis. Proteins placed by automatic annotation (unreviewed entries).

Other members. Genes: Pts (SCYSUP_R10732, A0A7L1YK13)
